Selenocysteinyl-tRNA(Sec) biosynthesis in Brugia malayi

Class: Aminoacyl-tRNA biosynthesis. Proteins placed by automatic annotation (unreviewed entries).

Sub-pathway: selenocysteinyl-tRNA(Sec) from L-seryl-tRNA(Sec) (archaeal/eukaryal route)
Step 2 of 2: O-phospho-L-seryl-tRNA(Sec):L-selenocysteinyl-tRNA synthase (EC 2.9.1.2). Genes: Bma-secs-1 (A0A4E9EWN9)
  O-phospho-L-seryl-tRNA(Sec) + selenophosphate + H2O = L-selenocysteinyl-tRNA(Sec) + 2 phosphate [RHEA:25041]
